# LOC_Os01g09850 targets (part 2 of 2)

Organism: Oryza sativa Japonica Group
Source: PlantRegMap

Genes with the motif in their promoter, continued:
LOC_Os06g16390, LOC_Os06g17910, LOC_Os06g18070, LOC_Os06g18090, LOC_Os06g18750, LOC_Os06g18770, LOC_Os06g18830, LOC_Os06g18970, LOC_Os06g19360, LOC_Os06g19660, LOC_Os06g19670, LOC_Os06g19820, LOC_Os06g19854, LOC_Os06g20340, LOC_Os06g20380, LOC_Os06g20560, LOC_Os06g20570, LOC_Os06g20600, LOC_Os06g20660, LOC_Os06g20879, LOC_Os06g21220, LOC_Os06g21280, LOC_Os06g21600, LOC_Os06g22290, LOC_Os06g22470,
LOC_Os06g22654, LOC_Os06g22870, LOC_Os06g22990, LOC_Os06g23230, LOC_Os06g23290, LOC_Os06g23570, LOC_Os06g23760, LOC_Os06g23840, LOC_Os06g24190, LOC_Os06g24670, LOC_Os06g25300, LOC_Os06g25950, LOC_Os06g26060, LOC_Os06g26160, LOC_Os06g27880, LOC_Os06g28350, LOC_Os06g28910, LOC_Os06g29160, LOC_Os06g29430, LOC_Os06g29710, LOC_Os06g29910, LOC_Os06g30520, LOC_Os06g30620, LOC_Os06g31300, LOC_Os06g31562,
LOC_Os06g31640, LOC_Os06g31700, LOC_Os06g32660, LOC_Os06g33410, LOC_Os06g33600, LOC_Os06g33660, LOC_Os06g33700, LOC_Os06g34510, LOC_Os06g35550, LOC_Os06g36250, LOC_Os06g36290, LOC_Os06g36880, LOC_Os06g37320, LOC_Os06g37590, LOC_Os06g37860, LOC_Os06g38800, LOC_Os06g39070, LOC_Os06g39690, LOC_Os06g39716, LOC_Os06g39752, LOC_Os06g40200, LOC_Os06g40460, LOC_Os06g40580, LOC_Os06g40930, LOC_Os06g41930,
LOC_Os06g42060, LOC_Os06g42120, LOC_Os06g42180, LOC_Os06g43100, LOC_Os06g43160, LOC_Os06g43500, LOC_Os06g43510, LOC_Os06g43550, LOC_Os06g43620, LOC_Os06g44200, LOC_Os06g44690, LOC_Os06g45230, LOC_Os06g45330, LOC_Os06g45450, LOC_Os06g45850, LOC_Os06g46149, LOC_Os06g46460, LOC_Os06g47410, LOC_Os06g48010, LOC_Os06g48080, LOC_Os06g48110, LOC_Os06g48370, LOC_Os06g48380, LOC_Os06g48400, LOC_Os06g48560,
LOC_Os06g48650, LOC_Os06g49980, LOC_Os06g50080, LOC_Os06g51084, LOC_Os06g51530, LOC_Os07g01260, LOC_Os07g01390, LOC_Os07g01430, LOC_Os07g02280, LOC_Os07g02690, LOC_Os07g02750, LOC_Os07g03020, LOC_Os07g03120, LOC_Os07g03520, LOC_Os07g03960, LOC_Os07g04200, LOC_Os07g04370, LOC_Os07g04540, LOC_Os07g04670, LOC_Os07g05380, LOC_Os07g06120, LOC_Os07g06240, LOC_Os07g06430, LOC_Os07g06644, LOC_Os07g06834,
LOC_Os07g06950, LOC_Os07g07300, LOC_Os07g07560, LOC_Os07g07950, LOC_Os07g08200, LOC_Os07g08220, LOC_Os07g09310, LOC_Os07g09460, LOC_Os07g09510, LOC_Os07g09580, LOC_Os07g09600, LOC_Os07g10460, LOC_Os07g10490, LOC_Os07g10720, LOC_Os07g11690, LOC_Os07g12060, LOC_Os07g12090, LOC_Os07g12304, LOC_Os07g12730, LOC_Os07g12920, LOC_Os07g12970, LOC_Os07g13060, LOC_Os07g13634, LOC_Os07g13790, LOC_Os07g14514,
LOC_Os07g15640, LOC_Os07g15940, LOC_Os07g15990, LOC_Os07g16830, LOC_Os07g17300, LOC_Os07g18530, LOC_Os07g18900, LOC_Os07g18920, LOC_Os07g22230, LOC_Os07g22310, LOC_Os07g22710, LOC_Os07g22950, LOC_Os07g23140, LOC_Os07g23470, LOC_Os07g23920, LOC_Os07g24020, LOC_Os07g24080, LOC_Os07g24290, LOC_Os07g24640, LOC_Os07g24760, LOC_Os07g25280, LOC_Os07g25290, LOC_Os07g25310, LOC_Os07g25500, LOC_Os07g25650,
LOC_Os07g26090, LOC_Os07g26170, LOC_Os07g26370, LOC_Os07g26420, LOC_Os07g26480, LOC_Os07g26590, LOC_Os07g26860, LOC_Os07g27530, LOC_Os07g27620, LOC_Os07g27740, LOC_Os07g27750, LOC_Os07g28040, LOC_Os07g29410, LOC_Os07g29620, LOC_Os07g30150, LOC_Os07g30420, LOC_Os07g30774, LOC_Os07g31194, LOC_Os07g31220, LOC_Os07g32190, LOC_Os07g33270, LOC_Os07g33310, LOC_Os07g33390, LOC_Os07g33620, LOC_Os07g34450,
LOC_Os07g35300, LOC_Os07g35380, LOC_Os07g35510, LOC_Os07g35560, LOC_Os07g36110, LOC_Os07g36170, LOC_Os07g36960, LOC_Os07g37230, LOC_Os07g37250, LOC_Os07g37400, LOC_Os07g37440, LOC_Os07g37550, LOC_Os07g37580, LOC_Os07g37740, LOC_Os07g37800, LOC_Os07g38730, LOC_Os07g38800, LOC_Os07g39420, LOC_Os07g39440, LOC_Os07g39510, LOC_Os07g39600, LOC_Os07g40050, LOC_Os07g40300, LOC_Os07g42000, LOC_Os07g42380,
LOC_Os07g42420, LOC_Os07g42490, LOC_Os07g42510, LOC_Os07g42640, LOC_Os07g42800, LOC_Os07g43450, LOC_Os07g43740, LOC_Os07g43925, LOC_Os07g44090, LOC_Os07g44290, LOC_Os07g44830, LOC_Os07g44850, LOC_Os07g44870, LOC_Os07g45580, LOC_Os07g45900, LOC_Os07g46180, LOC_Os07g46750, LOC_Os07g47350, LOC_Os07g47500, LOC_Os07g47570, LOC_Os07g47920, LOC_Os07g49050, LOC_Os07g49200, LOC_Os07g49510, LOC_Os08g01080,
LOC_Os08g01270, LOC_Os08g01360, LOC_Os08g01570, LOC_Os08g01910, LOC_Os08g02270, LOC_Os08g02330, LOC_Os08g02490, LOC_Os08g02740, LOC_Os08g02996, LOC_Os08g03020, LOC_Os08g03030, LOC_Os08g03070, LOC_Os08g03190, LOC_Os08g03270, LOC_Os08g03820, LOC_Os08g03910, LOC_Os08g03930, LOC_Os08g04070, LOC_Os08g04570, LOC_Os08g04740, LOC_Os08g04890, LOC_Os08g05160, LOC_Os08g05780, LOC_Os08g05900, LOC_Os08g05960,
LOC_Os08g06010, LOC_Os08g07060, LOC_Os08g07360, LOC_Os08g07450, LOC_Os08g08060, LOC_Os08g08220, LOC_Os08g08500, LOC_Os08g08710, LOC_Os08g09830, LOC_Os08g10360, LOC_Os08g10400, LOC_Os08g10460, LOC_Os08g11140, LOC_Os08g11599, LOC_Os08g11840, LOC_Os08g12059, LOC_Os08g12110, LOC_Os08g12220, LOC_Os08g12560, LOC_Os08g12570, LOC_Os08g12650, LOC_Os08g12740, LOC_Os08g12880, LOC_Os08g13090, LOC_Os08g13170,
LOC_Os08g13530, LOC_Os08g13590, LOC_Os08g13990, LOC_Os08g14090, LOC_Os08g14350, LOC_Os08g14630, LOC_Os08g14670, LOC_Os08g14870, LOC_Os08g14990, LOC_Os08g15000, LOC_Os08g15130, LOC_Os08g15308, LOC_Os08g15810, LOC_Os08g15950, LOC_Os08g16380, LOC_Os08g16570, LOC_Os08g17010, LOC_Os08g17860, LOC_Os08g17910, LOC_Os08g18190, LOC_Os08g19100, LOC_Os08g19230, LOC_Os08g19340, LOC_Os08g19600, LOC_Os08g19640,
LOC_Os08g19740, LOC_Os08g19770, LOC_Os08g19910, LOC_Os08g19950, LOC_Os08g20760, LOC_Os08g21380, LOC_Os08g21530, LOC_Os08g21541, LOC_Os08g21800, LOC_Os08g21804, LOC_Os08g21900, LOC_Os08g21920, LOC_Os08g21990, LOC_Os08g22012, LOC_Os08g22036, LOC_Os08g22054, LOC_Os08g22340, LOC_Os08g22480, LOC_Os08g22520, LOC_Os08g22604, LOC_Os08g23150, LOC_Os08g23570, LOC_Os08g23780, LOC_Os08g24380, LOC_Os08g24410,
LOC_Os08g24800, LOC_Os08g24900, LOC_Os08g25000, LOC_Os08g25130, LOC_Os08g25200, LOC_Os08g25440, LOC_Os08g25880, LOC_Os08g26100, LOC_Os08g26460, LOC_Os08g26900, LOC_Os08g26990, LOC_Os08g27210, LOC_Os08g27520, LOC_Os08g27640, LOC_Os08g27650, LOC_Os08g28080, LOC_Os08g28280, LOC_Os08g28780, LOC_Os08g28900, LOC_Os08g28980, LOC_Os08g29615, LOC_Os08g29640, LOC_Os08g29830, LOC_Os08g30100, LOC_Os08g30590,
LOC_Os08g30610, LOC_Os08g30990, LOC_Os08g31400, LOC_Os08g31510, LOC_Os08g32150, LOC_Os08g32160, LOC_Os08g32250, LOC_Os08g32260, LOC_Os08g32280, LOC_Os08g32420, LOC_Os08g32430, LOC_Os08g32500, LOC_Os08g32590, LOC_Os08g32790, LOC_Os08g33760, LOC_Os08g34000, LOC_Os08g34450, LOC_Os08g34870, LOC_Os08g35250, LOC_Os08g35270, LOC_Os08g35710, LOC_Os08g36970, LOC_Os08g37490, LOC_Os08g38086, LOC_Os08g38930,
LOC_Os08g39000, LOC_Os08g39590, LOC_Os08g39780, LOC_Os08g40290, LOC_Os08g41170, LOC_Os08g41830, LOC_Os08g42170, LOC_Os08g43640, LOC_Os08g43654, LOC_Os08g43900, LOC_Os08g44470, LOC_Os09g01490, LOC_Os09g02340, LOC_Os09g02500, LOC_Os09g02570, LOC_Os09g02580, LOC_Os09g02750, LOC_Os09g02900, LOC_Os09g03580, LOC_Os09g04010, LOC_Os09g04450, LOC_Os09g04690, LOC_Os09g04830, LOC_Os09g06350, LOC_Os09g07090,
LOC_Os09g07120, LOC_Os09g07550, LOC_Os09g07570, LOC_Os09g08525, LOC_Os09g08620, LOC_Os09g08690, LOC_Os09g08700, LOC_Os09g09360, LOC_Os09g09520, LOC_Os09g09880, LOC_Os09g10200, LOC_Os09g10240, LOC_Os09g10310, LOC_Os09g10470, LOC_Os09g10630, LOC_Os09g10920, LOC_Os09g11120, LOC_Os09g11440, LOC_Os09g11510, LOC_Os09g11930, LOC_Os09g12190, LOC_Os09g12250, LOC_Os09g12290, LOC_Os09g12400, LOC_Os09g12410,
LOC_Os09g13100, LOC_Os09g13320, LOC_Os09g13630, LOC_Os09g14100, LOC_Os09g14700, LOC_Os09g14890, LOC_Os09g14920, LOC_Os09g15490, LOC_Os09g15600, LOC_Os09g15644, LOC_Os09g15700, LOC_Os09g15840, LOC_Os09g16050, LOC_Os09g16080, LOC_Os09g16630, LOC_Os09g16860, LOC_Os09g16920, LOC_Os09g17480, LOC_Os09g17670, LOC_Os09g18080, LOC_Os09g19350, LOC_Os09g19870, LOC_Os09g20950, LOC_Os09g21340, LOC_Os09g22010,
LOC_Os09g22330, LOC_Os09g22400, LOC_Os09g22440, LOC_Os09g22470, LOC_Os09g23140, LOC_Os09g23190, LOC_Os09g23530, LOC_Os09g23620, LOC_Os09g23830, LOC_Os09g24320, LOC_Os09g25340, LOC_Os09g25830, LOC_Os09g25910, LOC_Os09g26210, LOC_Os09g26620, LOC_Os09g26630, LOC_Os09g26790, LOC_Os09g27140, LOC_Os09g27320, LOC_Os09g27880, LOC_Os09g28260, LOC_Os09g28470, LOC_Os09g28830, LOC_Os09g29540, LOC_Os09g29820,
LOC_Os09g31270, LOC_Os09g31478, LOC_Os09g32070, LOC_Os09g32550, LOC_Os09g32820, LOC_Os09g33490, LOC_Os09g33510, LOC_Os09g33860, LOC_Os09g34060, LOC_Os09g34120, LOC_Os09g34340, LOC_Os09g34890, LOC_Os09g34990, LOC_Os09g35900, LOC_Os09g36270, LOC_Os09g36580, LOC_Os09g36690, LOC_Os09g37090, LOC_Os09g37130, LOC_Os09g37290, LOC_Os09g37540, LOC_Os09g37680, LOC_Os09g37958, LOC_Os09g38010, LOC_Os09g38420,
LOC_Os09g38640, LOC_Os09g39720, LOC_Os09g39940, LOC_Os10g01380, LOC_Os10g01530, LOC_Os10g01570, LOC_Os10g01984, LOC_Os10g02140, LOC_Os10g02600, LOC_Os10g03690, LOC_Os10g03720, LOC_Os10g03830, LOC_Os10g04150, LOC_Os10g04170, LOC_Os10g04620, LOC_Os10g04700, LOC_Os10g04860, LOC_Os10g05010, LOC_Os10g05088, LOC_Os10g06330, LOC_Os10g06490, LOC_Os10g07210, LOC_Os10g08430, LOC_Os10g09240, LOC_Os10g10000,
LOC_Os10g10630, LOC_Os10g11180, LOC_Os10g11430, LOC_Os10g11454, LOC_Os10g11672, LOC_Os10g11990, LOC_Os10g12200, LOC_Os10g12330, LOC_Os10g13440, LOC_Os10g13630, LOC_Os10g13680, LOC_Os10g14040, LOC_Os10g14140, LOC_Os10g15250, LOC_Os10g16720, LOC_Os10g16900, LOC_Os10g17080, LOC_Os10g17380, LOC_Os10g17560, LOC_Os10g17970, LOC_Os10g19910, LOC_Os10g20600, LOC_Os10g20794, LOC_Os10g21312, LOC_Os10g22030,
LOC_Os10g22039, LOC_Os10g22340, LOC_Os10g22430, LOC_Os10g22790, LOC_Os10g24210, LOC_Os10g24510, LOC_Os10g24580, LOC_Os10g25220, LOC_Os10g25270, LOC_Os10g25630, LOC_Os10g25730, LOC_Os10g25760, LOC_Os10g25780, LOC_Os10g25850, LOC_Os10g26210, LOC_Os10g26500, LOC_Os10g26610, LOC_Os10g26960, LOC_Os10g27010, LOC_Os10g27140, LOC_Os10g28180, LOC_Os10g29250, LOC_Os10g29460, LOC_Os10g30826, LOC_Os10g31460,
LOC_Os10g31660, LOC_Os10g32070, LOC_Os10g33040, LOC_Os10g33104, LOC_Os10g33700, LOC_Os10g34400, LOC_Os10g34430, LOC_Os10g34694, LOC_Os10g35100, LOC_Os10g35120, LOC_Os10g35330, LOC_Os10g35440, LOC_Os10g35540, LOC_Os10g35680, LOC_Os10g36030, LOC_Os10g36280, LOC_Os10g36600, LOC_Os10g37370, LOC_Os10g37700, LOC_Os10g37920, LOC_Os10g38130, LOC_Os10g38450, LOC_Os10g39080, LOC_Os10g39280, LOC_Os10g39510,
LOC_Os10g40210, LOC_Os10g40520, LOC_Os10g40570, LOC_Os10g40824, LOC_Os10g41510, LOC_Os10g41550, LOC_Os10g41860, LOC_Os10g42630, LOC_Os10g42730, LOC_Os10g42870, LOC_Os10g42930, LOC_Os11g01220, LOC_Os11g01230, LOC_Os11g01480, LOC_Os11g01540, LOC_Os11g02500, LOC_Os11g02870, LOC_Os11g02950, LOC_Os11g03420, LOC_Os11g03590, LOC_Os11g04174, LOC_Os11g05240, LOC_Os11g05570, LOC_Os11g05820, LOC_Os11g06180,
LOC_Os11g06320, LOC_Os11g06350, LOC_Os11g06730, LOC_Os11g06870, LOC_Os11g07124, LOC_Os11g07680, LOC_Os11g07910, LOC_Os11g08090, LOC_Os11g08130, LOC_Os11g08220, LOC_Os11g08390, LOC_Os11g08450, LOC_Os11g08480, LOC_Os11g08650, LOC_Os11g09329, LOC_Os11g09478, LOC_Os11g09780, LOC_Os11g10040, LOC_Os11g11230, LOC_Os11g11350, LOC_Os11g11540, LOC_Os11g11670, LOC_Os11g11680, LOC_Os11g12120, LOC_Os11g12410,
LOC_Os11g12770, LOC_Os11g13520, LOC_Os11g13800, LOC_Os11g13880, LOC_Os11g14040, LOC_Os11g14090, LOC_Os11g14340, LOC_Os11g14680, LOC_Os11g15020, LOC_Os11g15120, LOC_Os11g16310, LOC_Os11g16410, LOC_Os11g16460, LOC_Os11g16750, LOC_Os11g16760, LOC_Os11g17040, LOC_Os11g17370, LOC_Os11g17630, LOC_Os11g17690, LOC_Os11g17970, LOC_Os11g18530, LOC_Os11g19170, LOC_Os11g19190, LOC_Os11g19580, LOC_Os11g20110,
LOC_Os11g20440, LOC_Os11g20590, LOC_Os11g22980, LOC_Os11g23010, LOC_Os11g23236, LOC_Os11g23820, LOC_Os11g24100, LOC_Os11g24240, LOC_Os11g24374, LOC_Os11g24560, LOC_Os11g24990, LOC_Os11g25040, LOC_Os11g25060, LOC_Os11g25310, LOC_Os11g25420, LOC_Os11g25900, LOC_Os11g26110, LOC_Os11g26460, LOC_Os11g27290, LOC_Os11g27790, LOC_Os11g28270, LOC_Os11g28400, LOC_Os11g28720, LOC_Os11g29750, LOC_Os11g29870,
LOC_Os11g29940, LOC_Os11g30040, LOC_Os11g30150, LOC_Os11g30560, LOC_Os11g31550, LOC_Os11g31780, LOC_Os11g31990, LOC_Os11g32100, LOC_Os11g32160, LOC_Os11g32750, LOC_Os11g32990, LOC_Os11g33200, LOC_Os11g34100, LOC_Os11g34200, LOC_Os11g34370, LOC_Os11g34380, LOC_Os11g34780, LOC_Os11g35580, LOC_Os11g35610, LOC_Os11g36350, LOC_Os11g36360, LOC_Os11g36450, LOC_Os11g37110, LOC_Os11g37170, LOC_Os11g37590,
LOC_Os11g37880, LOC_Os11g37980, LOC_Os11g38090, LOC_Os11g38370, LOC_Os11g38890, LOC_Os11g39090, LOC_Os11g39490, LOC_Os11g39770, LOC_Os11g42520, LOC_Os11g42750, LOC_Os11g43150, LOC_Os11g43180, LOC_Os11g43320, LOC_Os11g43420, LOC_Os11g43910, LOC_Os11g44750, LOC_Os11g45890, LOC_Os11g45899, LOC_Os11g46070, LOC_Os11g47650, LOC_Os11g47990, LOC_Os12g01160, LOC_Os12g01180, LOC_Os12g01490, LOC_Os12g01540,
LOC_Os12g01710, LOC_Os12g01890, LOC_Os12g02310, LOC_Os12g02640, LOC_Os12g03110, LOC_Os12g03190, LOC_Os12g03370, LOC_Os12g03380, LOC_Os12g03580, LOC_Os12g03660, LOC_Os12g04760, LOC_Os12g05690, LOC_Os12g06480, LOC_Os12g06890, LOC_Os12g07100, LOC_Os12g07440, LOC_Os12g07590, LOC_Os12g09130, LOC_Os12g09310, LOC_Os12g09330, LOC_Os12g09660, LOC_Os12g10480, LOC_Os12g10730, LOC_Os12g11710, LOC_Os12g12420,
LOC_Os12g12990, LOC_Os12g13240, LOC_Os12g13990, LOC_Os12g14100, LOC_Os12g14290, LOC_Os12g14490, LOC_Os12g14880, LOC_Os12g15090, LOC_Os12g15470, LOC_Os12g15660, LOC_Os12g15750, LOC_Os12g15820, LOC_Os12g16710, LOC_Os12g17350, LOC_Os12g17370, LOC_Os12g17520, LOC_Os12g17640, LOC_Os12g17920, LOC_Os12g18020, LOC_Os12g18340, LOC_Os12g18640, LOC_Os12g18830, LOC_Os12g19880, LOC_Os12g20020, LOC_Os12g20080,
LOC_Os12g20240, LOC_Os12g20270, LOC_Os12g20324, LOC_Os12g21490, LOC_Os12g21560, LOC_Os12g22190, LOC_Os12g22550, LOC_Os12g22710, LOC_Os12g23750, LOC_Os12g23990, LOC_Os12g24084, LOC_Os12g24100, LOC_Os12g24130, LOC_Os12g24200, LOC_Os12g24400, LOC_Os12g25050, LOC_Os12g25250, LOC_Os12g25390, LOC_Os12g25640, LOC_Os12g25830, LOC_Os12g25870, LOC_Os12g26260, LOC_Os12g26720, LOC_Os12g27010, LOC_Os12g27025,
LOC_Os12g27430, LOC_Os12g27830, LOC_Os12g28065, LOC_Os12g29340, LOC_Os12g30670, LOC_Os12g31380, LOC_Os12g31670, LOC_Os12g32010, LOC_Os12g32080, LOC_Os12g32150, LOC_Os12g32190, LOC_Os12g33570, LOC_Os12g34016, LOC_Os12g34100, LOC_Os12g34820, LOC_Os12g35540, LOC_Os12g35895, LOC_Os12g36320, LOC_Os12g36700, LOC_Os12g36890, LOC_Os12g37090, LOC_Os12g37250, LOC_Os12g37410, LOC_Os12g37540, LOC_Os12g37680,
LOC_Os12g37690, LOC_Os12g38480, LOC_Os12g39030, LOC_Os12g40260, LOC_Os12g40610, LOC_Os12g41040, LOC_Os12g41110, LOC_Os12g41140, LOC_Os12g41710, LOC_Os12g41720, LOC_Os12g43700, LOC_Os12g44050, MYBS2, OsSPO11B, wsl6
